OMERI06G06320 targets (part 4 of 5)
Oryza meridionalis, PlantRegMap

Method: promoter scan with the factor's binding motif, no further support

Genes with the motif in their promoter, continued:
OMERI06G17790, OMERI06G17850, OMERI06G17900, OMERI06G17910, OMERI06G17920, OMERI06G17950, OMERI06G17990, OMERI06G18040, OMERI06G18050, OMERI06G18080, OMERI06G18110, OMERI06G18150, OMERI06G18160, OMERI06G18180, OMERI06G18260, OMERI06G18290, OMERI06G18310, OMERI06G18320, OMERI06G18360, OMERI06G18370, OMERI06G18440, OMERI06G18470, OMERI06G18520, OMERI06G18540, OMERI06G18550,
OMERI06G18560, OMERI06G18600, OMERI06G18610, OMERI06G18620, OMERI06G18670, OMERI06G18730, OMERI06G18760, OMERI06G18770, OMERI06G18850, OMERI06G18940, OMERI06G18960, OMERI06G18970, OMERI06G19000, OMERI06G19010, OMERI06G19020, OMERI06G19050, OMERI06G19060, OMERI06G19080, OMERI06G19110, OMERI06G19140, OMERI06G19160, OMERI06G19230, OMERI06G19240, OMERI06G19270, OMERI06G19280,
OMERI06G19290, OMERI06G19300, OMERI06G19340, OMERI06G19360, OMERI06G19370, OMERI06G19390, OMERI06G19450, OMERI06G19470, OMERI06G19480, OMERI06G19680, OMERI06G19730, OMERI06G19750, OMERI06G19780, OMERI06G19970, OMERI06G20050, OMERI06G20110, OMERI06G20220, OMERI06G20270, OMERI06G20280, OMERI06G20290, OMERI06G20340, OMERI06G20350, OMERI06G20360, OMERI06G20370, OMERI06G20390,
OMERI06G20400, OMERI06G20410, OMERI06G20420, OMERI06G20430, OMERI06G20450, OMERI06G20480, OMERI06G20510, OMERI06G20530, OMERI06G20540, OMERI06G20560, OMERI06G20570, OMERI06G20610, OMERI06G20630, OMERI06G20670, OMERI06G20690, OMERI06G20700, OMERI06G20760, OMERI06G20770, OMERI06G20840, OMERI06G20950, OMERI06G20970, OMERI06G21000, OMERI06G21110, OMERI06G21160, OMERI06G21200,
OMERI06G21210, OMERI06G21230, OMERI06G21270, OMERI06G21300, OMERI06G21310, OMERI06G21390, OMERI06G21410, OMERI06G21480, OMERI06G21490, OMERI06G21500, OMERI06G21580, OMERI06G21590, OMERI06G21610, OMERI06G21630, OMERI06G21700, OMERI06G21760, OMERI06G21770, OMERI06G21800, OMERI06G21810, OMERI06G21840, OMERI06G21880, OMERI06G21900, OMERI06G21950, OMERI06G21960, OMERI06G21980,
OMERI06G22000, OMERI06G22050, OMERI06G22060, OMERI06G22070, OMERI06G22090, OMERI06G22100, OMERI06G22120, OMERI06G22160, OMERI06G22200, OMERI06G22210, OMERI06G22220, OMERI06G22240, OMERI06G22250, OMERI06G22340, OMERI06G22420, OMERI06G22480, OMERI06G22500, OMERI06G22560, OMERI06G22590, OMERI06G22620, OMERI06G22640, OMERI06G22720, OMERI06G22760, OMERI06G22780, OMERI06G22790,
OMERI06G22810, OMERI06G22840, OMERI06G22860, OMERI06G22990, OMERI06G23020, OMERI06G23140, OMERI06G23150, OMERI06G23200, OMERI06G23240, OMERI06G23260, OMERI06G23270, OMERI06G23290, OMERI06G23310, OMERI06G23320, OMERI06G23330, OMERI06G23390, OMERI06G23400, OMERI06G23430, OMERI06G23480, OMERI06G23490, OMERI06G23500, OMERI06G23510, OMERI06G23520, OMERI06G23540, OMERI06G23560,
OMERI06G23570, OMERI06G23590, OMERI06G23620, OMERI06G23630, OMERI06G23650, OMERI06G23700, OMERI06G23760, OMERI06G23780, OMERI06G23790, OMERI06G23860, OMERI06G23920, OMERI06G23970, OMERI06G23980, OMERI06G24020, OMERI06G24060, OMERI06G24070, OMERI06G24080, OMERI06G24090, OMERI06G24100, OMERI06G24150, OMERI06G24170, OMERI06G24270, OMERI06G24280, OMERI06G24320, OMERI06G24340,
OMERI06G24360, OMERI06G24390, OMERI06G24400, OMERI06G24470, OMERI06G24520, OMERI06G24580, OMERI06G24600, OMERI06G24610, OMERI06G24620, OMERI06G24680, OMERI06G24750, OMERI06G24770, OMERI06G24820, OMERI06G24830, OMERI06G24840, OMERI06G24850, OMERI06G24860, OMERI06G24900, OMERI06G24920, OMERI06G24950, OMERI06G24980, OMERI06G25020, OMERI06G25090, OMERI06G25120, OMERI06G25150,
OMERI06G25160, OMERI06G25170, OMERI06G25250, OMERI06G25260, OMERI06G25330, OMERI06G25340, OMERI06G25360, OMERI06G25380, OMERI06G25400, OMERI06G25410, OMERI06G25420, OMERI06G25430, OMERI06G25450, OMERI06G25480, OMERI06G25490, OMERI06G25520, OMERI06G25530, OMERI06G25620, OMERI06G25630, OMERI06G25680, OMERI06G25700, OMERI06G25710, OMERI06G25770, OMERI06G25780, OMERI06G25840,
OMERI06G25870, OMERI06G25900, OMERI06G25910, OMERI06G25920, OMERI06G25950, OMERI06G25960, OMERI06G25980, OMERI06G25990, OMERI06G26160, OMERI06G26180, OMERI06G26210, OMERI06G26220, OMERI06G26230, OMERI06G26240, OMERI06G26250, OMERI06G26260, OMERI06G26280, OMERI06G26290, OMERI06G26310, OMERI06G26320, OMERI06G26340, OMERI06G26360, OMERI06G26370, OMERI06G26390, OMERI06G26470,
OMERI06G26500, OMERI06G26510, OMERI06G26590, OMERI06G26600, OMERI06G26610, OMERI06G26630, OMERI06G26700, OMERI06G26730, OMERI06G26770, OMERI06G26780, OMERI06G26800, OMERI06G26830, OMERI06G26840, OMERI06G26860, OMERI06G26880, OMERI06G26910, OMERI06G26920, OMERI06G27000, OMERI06G27010, OMERI06G27060, OMERI06G27070, OMERI06G27110, OMERI06G27160, OMERI06G27210, OMERI06G27220,
OMERI06G27230, OMERI06G27270, OMERI06G27280, OMERI06G27310, OMERI06G27380, OMERI06G27420, OMERI06G27450, OMERI06G27510, OMERI06G27520, OMERI06G27570, OMERI06G27580, OMERI06G27610, OMERI06G27730, OMERI06G27740, OMERI06G27750, OMERI06G27780, OMERI06G27800, OMERI06G27870, OMERI06G27890, OMERI06G27910, OMERI06G27940, OMERI06G27960, OMERI06G28010, OMERI06G28020, OMERI06G28050,
OMERI06G28140, OMERI06G28150, OMERI06G28160, OMERI06G28180, OMERI06G28210, OMERI06G28240, OMERI06G28250, OMERI06G28260, OMERI07G00010, OMERI07G00020, OMERI07G00040, OMERI07G00060, OMERI07G00080, OMERI07G00110, OMERI07G00120, OMERI07G00130, OMERI07G00250, OMERI07G00270, OMERI07G00370, OMERI07G00550, OMERI07G00660, OMERI07G00690, OMERI07G00740, OMERI07G00760, OMERI07G00770,
OMERI07G00780, OMERI07G00820, OMERI07G00830, OMERI07G00840, OMERI07G00880, OMERI07G00900, OMERI07G00910, OMERI07G00920, OMERI07G00950, OMERI07G00960, OMERI07G00990, OMERI07G01010, OMERI07G01030, OMERI07G01040, OMERI07G01050, OMERI07G01060, OMERI07G01070, OMERI07G01100, OMERI07G01120, OMERI07G01130, OMERI07G01160, OMERI07G01230, OMERI07G01240, OMERI07G01330, OMERI07G01340,
OMERI07G01350, OMERI07G01360, OMERI07G01370, OMERI07G01390, OMERI07G01400, OMERI07G01420, OMERI07G01430, OMERI07G01450, OMERI07G01460, OMERI07G01480, OMERI07G01500, OMERI07G01510, OMERI07G01520, OMERI07G01540, OMERI07G01550, OMERI07G01680, OMERI07G01690, OMERI07G01720, OMERI07G01830, OMERI07G01840, OMERI07G01870, OMERI07G01880, OMERI07G01890, OMERI07G01910, OMERI07G01920,
OMERI07G01950, OMERI07G01980, OMERI07G01990, OMERI07G02000, OMERI07G02010, OMERI07G02020, OMERI07G02050, OMERI07G02060, OMERI07G02110, OMERI07G02120, OMERI07G02140, OMERI07G02150, OMERI07G02170, OMERI07G02180, OMERI07G02190, OMERI07G02210, OMERI07G02220, OMERI07G02230, OMERI07G02240, OMERI07G02250, OMERI07G02260, OMERI07G02280, OMERI07G02310, OMERI07G02320, OMERI07G02350,
OMERI07G02400, OMERI07G02440, OMERI07G02480, OMERI07G02510, OMERI07G02520, OMERI07G02540, OMERI07G02580, OMERI07G02590, OMERI07G02600, OMERI07G02610, OMERI07G02650, OMERI07G02670, OMERI07G02710, OMERI07G02730, OMERI07G02810, OMERI07G02870, OMERI07G02910, OMERI07G02920, OMERI07G02960, OMERI07G02980, OMERI07G02990, OMERI07G03010, OMERI07G03030, OMERI07G03060, OMERI07G03070,
OMERI07G03100, OMERI07G03110, OMERI07G03150, OMERI07G03190, OMERI07G03210, OMERI07G03290, OMERI07G03340, OMERI07G03350, OMERI07G03420, OMERI07G03440, OMERI07G03450, OMERI07G03470, OMERI07G03500, OMERI07G03510, OMERI07G03520, OMERI07G03530, OMERI07G03570, OMERI07G03580, OMERI07G03630, OMERI07G03690, OMERI07G03710, OMERI07G03760, OMERI07G03790, OMERI07G03800, OMERI07G03810,
OMERI07G03830, OMERI07G03920, OMERI07G03940, OMERI07G03990, OMERI07G04000, OMERI07G04040, OMERI07G04070, OMERI07G04080, OMERI07G04090, OMERI07G04100, OMERI07G04110, OMERI07G04150, OMERI07G04180, OMERI07G04190, OMERI07G04210, OMERI07G04250, OMERI07G04270, OMERI07G04290, OMERI07G04320, OMERI07G04340, OMERI07G04350, OMERI07G04390, OMERI07G04400, OMERI07G04440, OMERI07G04490,
OMERI07G04500, OMERI07G04510, OMERI07G04520, OMERI07G04540, OMERI07G04560, OMERI07G04580, OMERI07G04590, OMERI07G04670, OMERI07G04680, OMERI07G04710, OMERI07G04720, OMERI07G04730, OMERI07G04770, OMERI07G04790, OMERI07G04840, OMERI07G04850, OMERI07G04860, OMERI07G04870, OMERI07G04890, OMERI07G04900, OMERI07G04910, OMERI07G04920, OMERI07G04950, OMERI07G04960, OMERI07G04970,
OMERI07G04980, OMERI07G04990, OMERI07G05000, OMERI07G05010, OMERI07G05030, OMERI07G05050, OMERI07G05060, OMERI07G05080, OMERI07G05100, OMERI07G05130, OMERI07G05170, OMERI07G05180, OMERI07G05210, OMERI07G05220, OMERI07G05250, OMERI07G05280, OMERI07G05290, OMERI07G05300, OMERI07G05310, OMERI07G05320, OMERI07G05350, OMERI07G05360, OMERI07G05370, OMERI07G05400, OMERI07G05410,
OMERI07G05420, OMERI07G05460, OMERI07G05530, OMERI07G05620, OMERI07G05630, OMERI07G05650, OMERI07G05670, OMERI07G05690, OMERI07G05710, OMERI07G05730, OMERI07G05860, OMERI07G05890, OMERI07G05920, OMERI07G05930, OMERI07G05950, OMERI07G05980, OMERI07G06050, OMERI07G06070, OMERI07G06100, OMERI07G06110, OMERI07G06120, OMERI07G06130, OMERI07G06170, OMERI07G06200, OMERI07G06210,
OMERI07G06220, OMERI07G06240, OMERI07G06290, OMERI07G06380, OMERI07G06390, OMERI07G06440, OMERI07G06450, OMERI07G06540, OMERI07G06550, OMERI07G06560, OMERI07G06630, OMERI07G06650, OMERI07G06670, OMERI07G06680, OMERI07G06690, OMERI07G06700, OMERI07G06720, OMERI07G06740, OMERI07G06750, OMERI07G06770, OMERI07G06780, OMERI07G06800, OMERI07G06820, OMERI07G06860, OMERI07G06870,
OMERI07G06880, OMERI07G06900, OMERI07G06910, OMERI07G06930, OMERI07G06970, OMERI07G07000, OMERI07G07050, OMERI07G07060, OMERI07G07090, OMERI07G07110, OMERI07G07120, OMERI07G07140, OMERI07G07180, OMERI07G07250, OMERI07G07280, OMERI07G07310, OMERI07G07330, OMERI07G07340, OMERI07G07360, OMERI07G07420, OMERI07G07440, OMERI07G07450, OMERI07G07460, OMERI07G07540, OMERI07G07560,
OMERI07G07600, OMERI07G07670, OMERI07G07680, OMERI07G07700, OMERI07G07710, OMERI07G07720, OMERI07G07730, OMERI07G07740, OMERI07G07790, OMERI07G07800, OMERI07G07810, OMERI07G07820, OMERI07G07870, OMERI07G07910, OMERI07G07930, OMERI07G07950, OMERI07G07990, OMERI07G08110, OMERI07G08160, OMERI07G08220, OMERI07G08250, OMERI07G08280, OMERI07G08320, OMERI07G08340, OMERI07G08350,
OMERI07G08360, OMERI07G08410, OMERI07G08420, OMERI07G08430, OMERI07G08530, OMERI07G08610, OMERI07G08620, OMERI07G08630, OMERI07G08720, OMERI07G08730, OMERI07G08770, OMERI07G08780, OMERI07G08790, OMERI07G08810, OMERI07G08860, OMERI07G08870, OMERI07G08890, OMERI07G08950, OMERI07G08970, OMERI07G08980, OMERI07G08990, OMERI07G09000, OMERI07G09020, OMERI07G09030, OMERI07G09070,
OMERI07G09080, OMERI07G09160, OMERI07G09170, OMERI07G09190, OMERI07G09230, OMERI07G09250, OMERI07G09260, OMERI07G09270, OMERI07G09310, OMERI07G09350, OMERI07G09360, OMERI07G09410, OMERI07G09480, OMERI07G09510, OMERI07G09530, OMERI07G09550, OMERI07G09600, OMERI07G09610, OMERI07G09620, OMERI07G09650, OMERI07G09660, OMERI07G09690, OMERI07G09700, OMERI07G09720, OMERI07G09730,
OMERI07G09760, OMERI07G09770, OMERI07G09810, OMERI07G09820, OMERI07G09830, OMERI07G09850, OMERI07G09870, OMERI07G09880, OMERI07G09910, OMERI07G09920, OMERI07G09940, OMERI07G09980, OMERI07G09990, OMERI07G10070, OMERI07G10100, OMERI07G10120, OMERI07G10140, OMERI07G10150, OMERI07G10160, OMERI07G10180, OMERI07G10260, OMERI07G10270, OMERI07G10290, OMERI07G10320, OMERI07G10330,
OMERI07G10370, OMERI07G10380, OMERI07G10390, OMERI07G10400, OMERI07G10480, OMERI07G10490, OMERI07G10630, OMERI07G10640, OMERI07G10650, OMERI07G10660, OMERI07G10690, OMERI07G10760, OMERI07G10800, OMERI07G10830, OMERI07G10930, OMERI07G10940, OMERI07G10960, OMERI07G10970, OMERI07G11050, OMERI07G11130, OMERI07G11180, OMERI07G11240, OMERI07G11250, OMERI07G11260, OMERI07G11280,
OMERI07G11330, OMERI07G11340, OMERI07G11360, OMERI07G11390, OMERI07G11440, OMERI07G11460, OMERI07G11500, OMERI07G11560, OMERI07G11600, OMERI07G11610, OMERI07G11720, OMERI07G11750, OMERI07G11770, OMERI07G11790, OMERI07G11810, OMERI07G11840, OMERI07G11910, OMERI07G11950, OMERI07G11960, OMERI07G11980, OMERI07G11990, OMERI07G12000, OMERI07G12040, OMERI07G12060, OMERI07G12070,
OMERI07G12080, OMERI07G12110, OMERI07G12170, OMERI07G12190, OMERI07G12230, OMERI07G12260, OMERI07G12270, OMERI07G12400, OMERI07G12470, OMERI07G12530, OMERI07G12540, OMERI07G12600, OMERI07G12610, OMERI07G12670, OMERI07G12720, OMERI07G12730, OMERI07G12760, OMERI07G12770, OMERI07G12780, OMERI07G12830, OMERI07G12850, OMERI07G12920, OMERI07G12940, OMERI07G12980, OMERI07G13010,
OMERI07G13020, OMERI07G13090, OMERI07G13110, OMERI07G13120, OMERI07G13170, OMERI07G13200, OMERI07G13210, OMERI07G13310, OMERI07G13330, OMERI07G13340, OMERI07G13380, OMERI07G13400, OMERI07G13490, OMERI07G13570, OMERI07G13620, OMERI07G13630, OMERI07G13700, OMERI07G13730, OMERI07G13810, OMERI07G13830, OMERI07G13840, OMERI07G13850, OMERI07G13920, OMERI07G13960, OMERI07G13970,
OMERI07G14000, OMERI07G14030, OMERI07G14090, OMERI07G14130, OMERI07G14140, OMERI07G14160, OMERI07G14170, OMERI07G14180, OMERI07G14280, OMERI07G14320, OMERI07G14330, OMERI07G14370, OMERI07G14390, OMERI07G14410, OMERI07G14420, OMERI07G14440, OMERI07G14460, OMERI07G14490, OMERI07G14500, OMERI07G14510, OMERI07G14530, OMERI07G14560, OMERI07G14580, OMERI07G14630, OMERI07G14650,
OMERI07G14680, OMERI07G14720, OMERI07G14730, OMERI07G14750, OMERI07G14760, OMERI07G14770, OMERI07G14780, OMERI07G14810, OMERI07G14860, OMERI07G14870, OMERI07G14900, OMERI07G14910, OMERI07G14940, OMERI07G14950, OMERI07G14960, OMERI07G15060, OMERI07G15070, OMERI07G15080, OMERI07G15090, OMERI07G15100, OMERI07G15110, OMERI07G15160, OMERI07G15170, OMERI07G15190, OMERI07G15210,
OMERI07G15240, OMERI07G15270, OMERI07G15310, OMERI07G15330, OMERI07G15350, OMERI07G15410, OMERI07G15420, OMERI07G15450, OMERI07G15500, OMERI07G15510, OMERI07G15530, OMERI07G15540, OMERI07G15590, OMERI07G15740, OMERI07G15750, OMERI07G15760, OMERI07G15780, OMERI07G15860, OMERI07G15890, OMERI07G15910, OMERI07G15950, OMERI07G16000, OMERI07G16020, OMERI07G16030, OMERI07G16080,
OMERI07G16090, OMERI07G16130, OMERI07G16150, OMERI07G16170, OMERI07G16190, OMERI07G16210, OMERI07G16220, OMERI07G16260, OMERI07G16280, OMERI07G16300, OMERI07G16360, OMERI07G16390, OMERI07G16470, OMERI07G16500, OMERI07G16520, OMERI07G16590, OMERI07G16640, OMERI07G16660, OMERI07G16720, OMERI07G16770, OMERI07G16780, OMERI07G16820, OMERI07G16920, OMERI07G16950, OMERI07G17000,
OMERI07G17030, OMERI07G17040, OMERI07G17050, OMERI07G17070, OMERI07G17080, OMERI07G17090, OMERI07G17140, OMERI07G17170, OMERI07G17180, OMERI07G17200, OMERI07G17230, OMERI07G17240, OMERI07G17250, OMERI07G17280, OMERI07G17290, OMERI07G17300, OMERI07G17320, OMERI07G17360, OMERI07G17410, OMERI07G17480, OMERI07G17510, OMERI07G17530, OMERI07G17570, OMERI07G17580, OMERI07G17590,
OMERI07G17600, OMERI07G17620, OMERI07G17640, OMERI07G17660, OMERI07G17690, OMERI07G17750, OMERI07G17800, OMERI07G17830, OMERI07G17900, OMERI07G17910, OMERI07G17950, OMERI07G17980, OMERI07G18010, OMERI07G18020, OMERI07G18040, OMERI07G18050, OMERI07G18080, OMERI07G18110, OMERI07G18150, OMERI07G18170, OMERI07G18180, OMERI07G18200, OMERI07G18240, OMERI07G18260, OMERI07G18280,
OMERI07G18290, OMERI07G18300, OMERI07G18310, OMERI07G18320, OMERI07G18360, OMERI07G18380, OMERI07G18390, OMERI07G18420, OMERI07G18480, OMERI07G18490, OMERI07G18550, OMERI07G18560, OMERI07G18600, OMERI07G18610, OMERI07G18620, OMERI07G18630, OMERI07G18640, OMERI07G18650, OMERI07G18660, OMERI07G18670, OMERI07G18730, OMERI07G18750, OMERI07G18760, OMERI07G18800, OMERI07G18810,
OMERI07G18830, OMERI07G18840, OMERI07G18870, OMERI07G18880, OMERI07G18890, OMERI07G18900, OMERI07G18940, OMERI07G18960, OMERI07G19080, OMERI07G19100, OMERI07G19110, OMERI07G19120, OMERI07G19140, OMERI07G19160, OMERI07G19170, OMERI07G19180, OMERI07G19190, OMERI07G19210, OMERI07G19220, OMERI07G19230, OMERI07G19240, OMERI07G19250, OMERI07G19290, OMERI07G19300, OMERI07G19310,
OMERI07G19370, OMERI07G19400, OMERI07G19410, OMERI07G19490, OMERI07G19500, OMERI07G19550, OMERI07G19580, OMERI07G19600, OMERI07G19610, OMERI07G19620, OMERI07G19630, OMERI07G19640, OMERI07G19650, OMERI07G19660, OMERI07G19690, OMERI07G19710, OMERI07G19740, OMERI07G19760, OMERI07G19780, OMERI07G19790, OMERI07G19840, OMERI07G19890, OMERI07G19910, OMERI07G19920, OMERI07G19940,
OMERI07G19950, OMERI07G19960, OMERI07G19980, OMERI07G20040, OMERI07G20050, OMERI07G20070, OMERI07G20080, OMERI07G20110, OMERI07G20150, OMERI07G20170, OMERI07G20190, OMERI07G20210, OMERI07G20220, OMERI07G20250, OMERI07G20270, OMERI07G20360, OMERI07G20370, OMERI07G20380, OMERI07G20390, OMERI07G20400, OMERI07G20410, OMERI07G20470, OMERI07G20490, OMERI07G20560, OMERI07G20580,
OMERI07G20590, OMERI07G20600, OMERI07G20620, OMERI07G20650, OMERI07G20660, OMERI07G20690, OMERI07G20700, OMERI07G20720, OMERI07G20740, OMERI07G20790, OMERI07G20800, OMERI07G20830, OMERI07G20890, OMERI07G20940, OMERI07G21000, OMERI07G21060, OMERI07G21070, OMERI07G21080, OMERI07G21190, OMERI07G21200, OMERI07G21220, OMERI07G21250, OMERI07G21300, OMERI07G21310, OMERI07G21360,
OMERI07G21430, OMERI07G21440, OMERI07G21460, OMERI07G21480, OMERI07G21490, OMERI07G21540, OMERI07G21560, OMERI07G21570, OMERI07G21580, OMERI07G21600, OMERI07G21620, OMERI07G21630, OMERI07G21640, OMERI07G21660, OMERI07G21680, OMERI07G21700, OMERI07G21720, OMERI07G21760, OMERI07G21840, OMERI07G21890, OMERI07G21910, OMERI07G21920, OMERI07G21950, OMERI07G21990, OMERI07G22010,
OMERI07G22040, OMERI07G22070, OMERI07G22130, OMERI07G22160, OMERI07G22270, OMERI07G22310, OMERI07G22360, OMERI07G22380, OMERI07G22400, OMERI07G22410, OMERI07G22460, OMERI07G22470, OMERI07G22630, OMERI07G22640, OMERI07G22660, OMERI07G22670, OMERI07G22720, OMERI07G22770, OMERI07G22860, OMERI07G22900, OMERI07G22910, OMERI07G22980, OMERI07G22990, OMERI07G23030, OMERI07G23080,
OMERI07G23140, OMERI07G23150, OMERI07G23190, OMERI07G23280, OMERI07G23340, OMERI07G23350, OMERI07G23380, OMERI07G23430, OMERI07G23480, OMERI07G23490, OMERI07G23530, OMERI07G23610, OMERI07G23650, OMERI07G23720, OMERI07G23730, OMERI07G23780, OMERI07G23790, OMERI07G23800, OMERI07G23820, OMERI07G23860, OMERI07G23910, OMERI08G00010, OMERI08G00050, OMERI08G00090, OMERI08G00140,
OMERI08G00150, OMERI08G00160, OMERI08G00200, OMERI08G00260, OMERI08G00290, OMERI08G00300, OMERI08G00310, OMERI08G00320, OMERI08G00370, OMERI08G00400, OMERI08G00410, OMERI08G00420, OMERI08G00430, OMERI08G00450, OMERI08G00460, OMERI08G00480, OMERI08G00490, OMERI08G00520, OMERI08G00550, OMERI08G00560, OMERI08G00610, OMERI08G00640, OMERI08G00790, OMERI08G00880, OMERI08G00900,
OMERI08G00920, OMERI08G00940, OMERI08G00970, OMERI08G01000, OMERI08G01020, OMERI08G01060, OMERI08G01120, OMERI08G01240, OMERI08G01250, OMERI08G01260, OMERI08G01330, OMERI08G01350, OMERI08G01400, OMERI08G01420, OMERI08G01480, OMERI08G01490, OMERI08G01510, OMERI08G01520, OMERI08G01540, OMERI08G01580, OMERI08G01620, OMERI08G01670, OMERI08G01690, OMERI08G01700, OMERI08G01830,
OMERI08G01840, OMERI08G01850, OMERI08G01870, OMERI08G01880, OMERI08G01890, OMERI08G01920, OMERI08G01940, OMERI08G01950, OMERI08G01960, OMERI08G02030, OMERI08G02080, OMERI08G02090, OMERI08G02120, OMERI08G02140, OMERI08G02150, OMERI08G02170, OMERI08G02190, OMERI08G02200, OMERI08G02240, OMERI08G02270, OMERI08G02280, OMERI08G02290, OMERI08G02300, OMERI08G02310, OMERI08G02350,
OMERI08G02450, OMERI08G02490, OMERI08G02500, OMERI08G02530, OMERI08G02570, OMERI08G02590, OMERI08G02600, OMERI08G02610, OMERI08G02620, OMERI08G02630, OMERI08G02640, OMERI08G02670, OMERI08G02690, OMERI08G02710, OMERI08G02740, OMERI08G02750, OMERI08G02760, OMERI08G02770, OMERI08G02810, OMERI08G02840, OMERI08G02850, OMERI08G02870, OMERI08G02930, OMERI08G02970, OMERI08G02990,
OMERI08G03060, OMERI08G03110, OMERI08G03120, OMERI08G03160, OMERI08G03170, OMERI08G03180, OMERI08G03260, OMERI08G03290, OMERI08G03320, OMERI08G03330, OMERI08G03350, OMERI08G03390, OMERI08G03520, OMERI08G03560, OMERI08G03570, OMERI08G03580, OMERI08G03610, OMERI08G03630, OMERI08G03670, OMERI08G03750, OMERI08G03760, OMERI08G03800, OMERI08G03810, OMERI08G03820, OMERI08G03840,
OMERI08G03850, OMERI08G03860, OMERI08G03940, OMERI08G03970, OMERI08G03980, OMERI08G04070, OMERI08G04080, OMERI08G04090, OMERI08G04130, OMERI08G04170, OMERI08G04190, OMERI08G04280, OMERI08G04290, OMERI08G04380, OMERI08G04390, OMERI08G04440, OMERI08G04480, OMERI08G04500, OMERI08G04530, OMERI08G04630, OMERI08G04690, OMERI08G04720, OMERI08G04730, OMERI08G04750, OMERI08G04760,
OMERI08G04790, OMERI08G04850, OMERI08G04890, OMERI08G04940, OMERI08G04950, OMERI08G04960, OMERI08G05060, OMERI08G05070, OMERI08G05210, OMERI08G05240, OMERI08G05270, OMERI08G05280, OMERI08G05310, OMERI08G05370, OMERI08G05380, OMERI08G05410, OMERI08G05490, OMERI08G05530, OMERI08G05580, OMERI08G05600, OMERI08G05670, OMERI08G05700, OMERI08G05720, OMERI08G05800, OMERI08G05810,
OMERI08G05860, OMERI08G05880, OMERI08G05930, OMERI08G05950, OMERI08G06000, OMERI08G06010, OMERI08G06060, OMERI08G06440, OMERI08G06460, OMERI08G06490, OMERI08G06500, OMERI08G06510, OMERI08G06530, OMERI08G06560, OMERI08G06600, OMERI08G06610, OMERI08G06620, OMERI08G06670, OMERI08G06690, OMERI08G06700, OMERI08G06880, OMERI08G06920, OMERI08G06980, OMERI08G07010, OMERI08G07020,
OMERI08G07060, OMERI08G07090, OMERI08G07100, OMERI08G07120, OMERI08G07140, OMERI08G07170, OMERI08G07200, OMERI08G07250, OMERI08G07270, OMERI08G07300, OMERI08G07310, OMERI08G07320, OMERI08G07350, OMERI08G07380, OMERI08G07410, OMERI08G07420, OMERI08G07430, OMERI08G07460, OMERI08G07470, OMERI08G07480, OMERI08G07580, OMERI08G07600, OMERI08G07630, OMERI08G07640, OMERI08G07650,
OMERI08G07770, OMERI08G07800, OMERI08G07840, OMERI08G07870, OMERI08G07890, OMERI08G07940, OMERI08G07970, OMERI08G07980, OMERI08G08000, OMERI08G08010, OMERI08G08020, OMERI08G08030, OMERI08G08070, OMERI08G08130, OMERI08G08150, OMERI08G08170, OMERI08G08210, OMERI08G08220, OMERI08G08230, OMERI08G08260, OMERI08G08280, OMERI08G08330, OMERI08G08340, OMERI08G08370, OMERI08G08480,
OMERI08G08530, OMERI08G08540, OMERI08G08550, OMERI08G08620, OMERI08G08640, OMERI08G08670, OMERI08G08700, OMERI08G08710, OMERI08G08740, OMERI08G08850, OMERI08G08890, OMERI08G08910, OMERI08G08920, OMERI08G08940, OMERI08G09000, OMERI08G09030, OMERI08G09040, OMERI08G09060, OMERI08G09070, OMERI08G09170, OMERI08G09180, OMERI08G09190, OMERI08G09270, OMERI08G09280, OMERI08G09320,
OMERI08G09460, OMERI08G09470, OMERI08G09480, OMERI08G09490, OMERI08G09530, OMERI08G09540, OMERI08G09580, OMERI08G09590, OMERI08G09620, OMERI08G09640, OMERI08G09650, OMERI08G09670, OMERI08G09700, OMERI08G09710, OMERI08G09790, OMERI08G09800, OMERI08G09810, OMERI08G09820, OMERI08G09860, OMERI08G09930, OMERI08G10100, OMERI08G10150, OMERI08G10170, OMERI08G10180, OMERI08G10200,
OMERI08G10210, OMERI08G10260, OMERI08G10280, OMERI08G10320, OMERI08G10330, OMERI08G10340, OMERI08G10370, OMERI08G10390, OMERI08G10440, OMERI08G10520, OMERI08G10540, OMERI08G10560, OMERI08G10590, OMERI08G10630, OMERI08G10690, OMERI08G10740, OMERI08G10800, OMERI08G10810, OMERI08G10830, OMERI08G10840, OMERI08G10880, OMERI08G10890, OMERI08G10910, OMERI08G10930, OMERI08G10940,
OMERI08G10970, OMERI08G11090, OMERI08G11120, OMERI08G11140, OMERI08G11170, OMERI08G11200, OMERI08G11240, OMERI08G11300, OMERI08G11380, OMERI08G11400, OMERI08G11410, OMERI08G11490, OMERI08G11540, OMERI08G11550, OMERI08G11600, OMERI08G11630, OMERI08G11680, OMERI08G11720, OMERI08G11730, OMERI08G11840, OMERI08G11870, OMERI08G11880, OMERI08G11910, OMERI08G11930, OMERI08G11990,
OMERI08G12010, OMERI08G12050, OMERI08G12070, OMERI08G12080, OMERI08G12110, OMERI08G12130, OMERI08G12140, OMERI08G12160, OMERI08G12180, OMERI08G12190, OMERI08G12220, OMERI08G12230, OMERI08G12240, OMERI08G12250, OMERI08G12260, OMERI08G12290, OMERI08G12350, OMERI08G12360, OMERI08G12390, OMERI08G12450, OMERI08G12470, OMERI08G12500, OMERI08G12510, OMERI08G12530, OMERI08G12540,
OMERI08G12550, OMERI08G12560, OMERI08G12680, OMERI08G12690, OMERI08G12710, OMERI08G12720, OMERI08G12730, OMERI08G12850, OMERI08G12860, OMERI08G13010, OMERI08G13020, OMERI08G13030, OMERI08G13050, OMERI08G13080, OMERI08G13100, OMERI08G13130, OMERI08G13150, OMERI08G13170, OMERI08G13200, OMERI08G13270, OMERI08G13280, OMERI08G13290, OMERI08G13300, OMERI08G13390, OMERI08G13400,
OMERI08G13430, OMERI08G13440, OMERI08G13480, OMERI08G13520, OMERI08G13530, OMERI08G13590, OMERI08G13610, OMERI08G13630, OMERI08G13640, OMERI08G13670, OMERI08G13730, OMERI08G13890, OMERI08G13920, OMERI08G13970, OMERI08G13980, OMERI08G14030, OMERI08G14060, OMERI08G14090, OMERI08G14130, OMERI08G14140, OMERI08G14150, OMERI08G14170, OMERI08G14190, OMERI08G14210, OMERI08G14270,
OMERI08G14280, OMERI08G14290, OMERI08G14390, OMERI08G14440, OMERI08G14450, OMERI08G14500, OMERI08G14510, OMERI08G14560, OMERI08G14580, OMERI08G14600, OMERI08G14630, OMERI08G14640, OMERI08G14650, OMERI08G14660, OMERI08G14690, OMERI08G14720, OMERI08G14800, OMERI08G14820, OMERI08G14870, OMERI08G14900, OMERI08G14920, OMERI08G14950, OMERI08G14980, OMERI08G15000, OMERI08G15040,
OMERI08G15050, OMERI08G15070, OMERI08G15090, OMERI08G15120, OMERI08G15150, OMERI08G15160, OMERI08G15200, OMERI08G15230, OMERI08G15260, OMERI08G15280, OMERI08G15300, OMERI08G15320, OMERI08G15360, OMERI08G15370, OMERI08G15390, OMERI08G15460, OMERI08G15490, OMERI08G15510, OMERI08G15530, OMERI08G15540, OMERI08G15620, OMERI08G15640, OMERI08G15650, OMERI08G15660, OMERI08G15670,
OMERI08G15680, OMERI08G15690, OMERI08G15700, OMERI08G15720, OMERI08G15730, OMERI08G15740, OMERI08G15750, OMERI08G15760, OMERI08G15770, OMERI08G15790, OMERI08G15850, OMERI08G15860, OMERI08G15870, OMERI08G15880, OMERI08G15890, OMERI08G15900, OMERI08G15990, OMERI08G16010, OMERI08G16020, OMERI08G16030, OMERI08G16130, OMERI08G16150, OMERI08G16310, OMERI08G16450, OMERI08G16470,
OMERI08G16480, OMERI08G16500, OMERI08G16530, OMERI08G16540, OMERI08G16570, OMERI08G16620, OMERI08G16630, OMERI08G16660, OMERI08G16680, OMERI08G16690, OMERI08G16720, OMERI08G16740, OMERI08G16800, OMERI08G16830, OMERI08G16840, OMERI08G16880, OMERI08G16910, OMERI08G16950, OMERI08G16980, OMERI08G16990, OMERI08G17080, OMERI08G17090, OMERI08G17120, OMERI08G17180, OMERI08G17210,
OMERI08G17270, OMERI08G17280, OMERI08G17310, OMERI08G17330, OMERI08G17350, OMERI08G17370, OMERI08G17380, OMERI08G17390, OMERI08G17400, OMERI08G17510, OMERI08G17540, OMERI08G17550, OMERI08G17590, OMERI08G17600, OMERI08G17670, OMERI08G17680, OMERI08G17690, OMERI08G17700, OMERI08G17720, OMERI08G17790, OMERI08G17800, OMERI08G17810, OMERI08G17820, OMERI08G17940, OMERI08G18060,
OMERI08G18080, OMERI08G18100, OMERI08G18110, OMERI08G18120, OMERI08G18130, OMERI08G18140, OMERI08G18180, OMERI08G18200, OMERI08G18220, OMERI08G18240, OMERI08G18250, OMERI08G18260, OMERI08G18270, OMERI08G18330, OMERI08G18350, OMERI08G18360, OMERI08G18380, OMERI08G18430, OMERI08G18480, OMERI08G18490, OMERI08G18510, OMERI08G18590, OMERI08G18690, OMERI08G18700, OMERI08G18750,
OMERI08G18830, OMERI08G18840, OMERI09G00050, OMERI09G00060, OMERI09G00070, OMERI09G00100, OMERI09G00110, OMERI09G00170, OMERI09G00180, OMERI09G00210, OMERI09G00230, OMERI09G00390, OMERI09G00410, OMERI09G00470, OMERI09G00490, OMERI09G00510, OMERI09G00530, OMERI09G00620, OMERI09G00690, OMERI09G00740, OMERI09G00770, OMERI09G00890, OMERI09G00900, OMERI09G00910, OMERI09G00920,
OMERI09G00960, OMERI09G00990, OMERI09G01060, OMERI09G01200, OMERI09G01220, OMERI09G01230, OMERI09G01240, OMERI09G01310, OMERI09G01330, OMERI09G01390, OMERI09G01430, OMERI09G01440, OMERI09G01500, OMERI09G01550, OMERI09G01640, OMERI09G01700, OMERI09G01790, OMERI09G01810, OMERI09G01890, OMERI09G01910, OMERI09G01940, OMERI09G01960, OMERI09G01980, OMERI09G02000, OMERI09G02070,
OMERI09G02150, OMERI09G02170, OMERI09G02220, OMERI09G02230, OMERI09G02330, OMERI09G02400, OMERI09G02440, OMERI09G02460, OMERI09G02470, OMERI09G02480, OMERI09G02500, OMERI09G02550, OMERI09G02580, OMERI09G02590, OMERI09G02600, OMERI09G02670, OMERI09G02710, OMERI09G02800, OMERI09G02850, OMERI09G02870, OMERI09G02880, OMERI09G02920, OMERI09G02950, OMERI09G03000, OMERI09G03040,
OMERI09G03050, OMERI09G03140, OMERI09G03150, OMERI09G03160, OMERI09G03180, OMERI09G03210, OMERI09G03230, OMERI09G03240, OMERI09G03250, OMERI09G03260, OMERI09G03270, OMERI09G03280, OMERI09G03290, OMERI09G03320, OMERI09G03330, OMERI09G03430, OMERI09G03450, OMERI09G03480, OMERI09G03490, OMERI09G03520, OMERI09G03530, OMERI09G03580, OMERI09G03600, OMERI09G03610, OMERI09G03620,
OMERI09G03660, OMERI09G03690, OMERI09G03720, OMERI09G03740, OMERI09G03750, OMERI09G03850, OMERI09G03930, OMERI09G03940, OMERI09G03950, OMERI09G03960, OMERI09G03970, OMERI09G04000, OMERI09G04060, OMERI09G04110, OMERI09G04120, OMERI09G04130, OMERI09G04230, OMERI09G04250, OMERI09G04270, OMERI09G04340, OMERI09G04360, OMERI09G04420, OMERI09G04430, OMERI09G04440, OMERI09G04460,
OMERI09G04470, OMERI09G04480, OMERI09G04580, OMERI09G04610, OMERI09G04620, OMERI09G04630, OMERI09G04650, OMERI09G04740, OMERI09G04790, OMERI09G04840, OMERI09G04850, OMERI09G04860, OMERI09G04900, OMERI09G04960, OMERI09G05010, OMERI09G05050, OMERI09G05080, OMERI09G05170, OMERI09G05180, OMERI09G05190, OMERI09G05210, OMERI09G05230, OMERI09G05270, OMERI09G05280, OMERI09G05290,
OMERI09G05340, OMERI09G05360, OMERI09G05440, OMERI09G05520, OMERI09G05560, OMERI09G05620, OMERI09G05650, OMERI09G05660, OMERI09G05690, OMERI09G05760, OMERI09G05790, OMERI09G05800, OMERI09G05810, OMERI09G05820, OMERI09G05880, OMERI09G05900, OMERI09G05920, OMERI09G05950, OMERI09G05970, OMERI09G06060, OMERI09G06070, OMERI09G06100, OMERI09G06120, OMERI09G06160, OMERI09G06170,
OMERI09G06180, OMERI09G06210, OMERI09G06220, OMERI09G06230, OMERI09G06250, OMERI09G06260, OMERI09G06280, OMERI09G06300, OMERI09G06320, OMERI09G06340, OMERI09G06350, OMERI09G06410, OMERI09G06450, OMERI09G06460, OMERI09G06480, OMERI09G06510, OMERI09G06520, OMERI09G06540, OMERI09G06550, OMERI09G06560, OMERI09G06590, OMERI09G06600, OMERI09G06630, OMERI09G06650, OMERI09G06660,
OMERI09G06680, OMERI09G06710, OMERI09G06730, OMERI09G06750, OMERI09G06760, OMERI09G06790, OMERI09G06800, OMERI09G06830, OMERI09G06840, OMERI09G06860, OMERI09G06870, OMERI09G06890, OMERI09G06900, OMERI09G06990, OMERI09G07170, OMERI09G07190, OMERI09G07250, OMERI09G07260, OMERI09G07270, OMERI09G07310, OMERI09G07340, OMERI09G07380, OMERI09G07460, OMERI09G07520, OMERI09G07580
